A KEGG organism pathway
Organism: Cavia porcellus (domestic guinea pig) (Eukaryotes > Animals > Mammals > Rodents)
The steps and any description are KEGG's general ones. This genome's genes are matched to them by orthology.

Interactions and regulation (reference wiring, genes placed by orthology)
- Il1b activates Il1r1/Il1rap.
- Il1r1/Il1rap indirectly activates Mapk14/Mapk11/Mapk13 and Mtor.
- Mtor indirectly induces expression of Irf4, Rorc and Rora.
- Mapk14/Mapk11/Mapk13 indirectly induces expression of Irf4, Rorc and Rora.
- Tgfb1 activates Tgfbr1/Tgfbr2.
- Tgfbr1/Tgfbr2 activates Smad2/Smad3/Smad4.
- Smad2/Smad3/Smad4 induces expression of Rorc, Rora and Il23r/Il12rb1.
- Il21 activates the complex of Jak1/Jak3 + Il21r/Il2rg.
- Il6 activates the complex of Jak1/Jak2 + Il6r/Il6st.
- Il23a activates the complex of Jak2 + Tyk2 + Il23r/Il12rb1.
- Il21r/Il2rg activates Stat3.
- Stat3 induces expression of Rorc, Rora, Hif1a, Il23r/Il12rb1, Il17a, Il17f, Il21 and 100727425 [IL22].
- Il6r/Il6st activates Stat3.
- Il23r/Il12rb1 activates Stat3.
- Cd4 binds Lck.
- Lck activates 100713473 [ZAP70].
- 100713473 [ZAP70] activates Lat.
- Lat activates Plcg1.
- Lat indirectly activates Mapk1/Mapk3, Mapk14/Mapk11/Mapk13 and Mapk9/Mapk10/Mapk8.
- Plcg1 activates D-myo-Inositol 1,4,5-trisphosphate and Diacylglycerol.
- Diacylglycerol activates Prkcq.
- Mapk14/Mapk11/Mapk13 activates Jun by phosphorylation.
- Mapk1/Mapk3 activates Fos by phosphorylation.
- Mapk9/Mapk10/Mapk8 activates Jun by phosphorylation.
- Calcium cation activates Ppp3cb group (Ppp3cb, Ppp3cc, Ppp3ca, Ppp3r1, Ppp3r2).
- Ppp3cb group activates Nfatc2/Nfatc1/Nfatc3 by dephosphorylation.
- Nfatc2/Nfatc1/Nfatc3 induces expression of Il17a, Il17f, Il21 and 100727425 [IL22].
- The complex of Hsp90ab1/Hsp90aa1/100725824 [HSP90A] + Ahr indirectly activates Il17a, Il17f, Il21 and 100727425 [IL22].
- The complex of Rorc + Rora induces expression of Il17a, Il17f, Il21 and 100727425 [IL22].
- The complex of Cd3e + Cd3g + Cd3d + Cd247 binds 100713473 [ZAP70].
- Chuk/Ikbkb/Ikbkg phosphorylates Nfkbib/Nfkbia/Nfkbie.
- Il4 activates the complex of Jak1/Jak3 + Il4r/Il2rg.
- Il4r/Il2rg activates Stat6.
- Stat6 induces expression of Gata3.
- Gata3 represses expression of Rorc.
- Il27/Ebi3 activates the complex of Il27ra + Jak1/Jak2 + Tyk2.
- Ifng activates the complex of Jak1/Jak2 + Ifngr1/Ifngr2.
- Il27ra activates Stat1.
- Stat1 induces expression of Tbx21.
- Ifngr1/Ifngr2 activates Stat1.
- Tbx21 inhibits Runx1.
- Runx1 induces expression of Rorc.
- Smad2/Smad3/Smad4 induces expression of Foxp3.
- Il2 activates the complex of Jak1/Jak3 + Il2ra/Il2rb/Il2rg.
- Retinoate indirectly activates the complex of Rara + Rxra/Rxrb/Rxrg.
- The complex of Rara + Rxra/Rxrb/Rxrg induces expression of Foxp3.
- Il2ra/Il2rb/Il2rg activates Stat5b/100716811 [STAT5A].
- Stat5b/100716811 [STAT5A] induces expression of Foxp3.
- Foxp3 binds Runx1.
- Foxp3 inhibits Rorc.
- Rorc induces expression of Il17a, Il17f, Il21 and 100727425 [IL22].

Genes
- Plcg1 (100716986): 1-phosphatidylinositol 4,5-bisphosphate phosphodiesterase gamma-1 [K01116; EC 3.1.4.11]
- Nfkb1 (100730075): nuclear factor NF-kappa-B p105 subunit isoform X1 [K02580]
- Nfkbib (100734800): NF-kappa-B inhibitor beta isoform X1 [K02581]
- 100725824: LOW QUALITY PROTEIN: heat shock protein HSP 90-alpha-like [K04079]
- Hsp90ab1 (100729935): heat shock protein HSP 90-beta [K04079]
- Hsp90aa1 (100733372): heat shock protein HSP 90-alpha [K04079]
- Ppp3cb (100725315): serine/threonine-protein phosphatase 2B catalytic subunit beta isoform isoform X1 [K04348; EC 3.1.3.16]
- Ppp3cc (100727741): serine/threonine-protein phosphatase 2B catalytic subunit gamma isoform isoform X1 [K04348; EC 3.1.3.16]
- Ppp3ca (100728974): serine/threonine-protein phosphatase 2B catalytic subunit alpha isoform [K04348; EC 3.1.3.16]
- Mapk1 (100715180): mitogen-activated protein kinase 1 [K04371; EC 2.7.11.24]
- Mapk3 (100725692): mitogen-activated protein kinase 3 [K04371; EC 2.7.11.24]
- Fos (100713572): proto-oncogene c-Fos [K04379]
- Il1r1 (100724206): interleukin-1 receptor type 1 [K04386]
- Tgfbr2 (100718284): TGF-beta receptor type-2 isoform X3 [K04388; EC 2.7.11.30]
- Mapk9 (100714249): mitogen-activated protein kinase 9 isoform X2 [K04440; EC 2.7.11.24]
- Mapk10 (100718766): mitogen-activated protein kinase 10 [K04440; EC 2.7.11.24]
- Mapk8 (100722333): mitogen-activated protein kinase 8 isoform X2 [K04440; EC 2.7.11.24]
- Mapk14 (100723285): mitogen-activated protein kinase 14 isoform X2 [K04441; EC 2.7.11.24]
- Mapk11 (100724974): mitogen-activated protein kinase 11 isoform X1 [K04441; EC 2.7.11.24]
- Mapk13 (100729280): mitogen-activated protein kinase 13 [K04441; EC 2.7.11.24]
- Nfatc1 (100730044): nuclear factor of activated T-cells, cytoplasmic 1 isoform X4 [K04446]
- Jak2 (100722908): tyrosine-protein kinase JAK2 [K04447; EC 2.7.10.2]
- Jun (100728775): LOW QUALITY PROTEIN: transcription factor AP-1 [K04448]
- Chuk (100726357): inhibitor of nuclear factor kappa-B kinase subunit alpha isoform X1 [K04467; EC 2.7.11.10]
- Smad2 (100726958): LOW QUALITY PROTEIN: mothers against decapentaplegic homolog 2 [K04500]
- Smad4 (100717853): mothers against decapentaplegic homolog 4 isoform X1 [K04501]
- Il1b (100135556): interleukin-1 beta [K04519]
- Tgfbr1 (100715237): TGF-beta receptor type-1 isoform X1 [K04674; EC 2.7.11.30]
- Ifng (100379568): interferon gamma precursor [K04687]
- Stat3 (100717084): signal transducer and activator of transcription 3 isoform X3 [K04692]
- Il1rap (100714704): interleukin-1 receptor accessory protein isoform X1 [K04723]
- Nfkbia (100723189): NF-kappa-B inhibitor alpha [K04734]
- Rela (100724366): transcription factor p65 isoform X1 [K04735]
- Il6r (100730490): interleukin-6 receptor subunit alpha [K05055]
- Il6st (100724018): LOW QUALITY PROTEIN: interleukin-6 receptor subunit beta [K05060]
- Il12rb1 (100715293): interleukin-12 receptor subunit beta-1 isoform X1 [K05063]
- Il23r (100723049): interleukin-23 receptor [K05065]
- Il2ra (100715332): interleukin-2 receptor subunit alpha [K05068]
- Il2rb (100730639): interleukin-2 receptor subunit beta [K05069]
- Il2rg (100713379): cytokine receptor common subunit gamma isoform X1 [K05070]
- Il4r (100721566): interleukin-4 receptor subunit alpha isoform X2 [K05071]
- Il21r (100721842): interleukin 21 receptor [K05075]
- Ifngr1 (100724091): interferon gamma receptor 1 [K05132]
- Ifngr2 (100714935): interferon gamma receptor 2 [K05133]
- Il6 (106027696): interleukin-6 [K05405]
- Il23a (100135557): interleukin-23 subunit alpha precursor [K05426]
- Il2 (100379540): interleukin-2 precursor [K05429]
- Il4 (100720403): interleukin-4 precursor [K05430]
- Il21 (100726049): interleukin 21 [K05434]
- 100727425: interleukin-22-like [K05445]
- Il17a (100735572): interleukin 17A [K05489]
- Il17f (100735851): interleukin 17F [K05494]
- Lck (100728811): tyrosine-protein kinase Lck [K05856; EC 2.7.10.2]
- Nfkbie (100729666): NF-kappa-B inhibitor epsilon isoform X1 [K05872]
- Ppp3r1 (100721882): calcineurin subunit B type 1 [K06268]
- Ppp3r2 (106027879): calcineurin subunit B type 2 [K06268]
- Cd3d (100727506): T-cell surface glycoprotein CD3 delta chain [K06450]
- Cd3e (100727781): T-cell surface glycoprotein CD3 epsilon chain isoform X2 [K06451]
- Cd3g (100726670): T-cell surface glycoprotein CD3 gamma chain [K06452]
- Cd247 (100736201): T-cell surface glycoprotein CD3 zeta chain [K06453]
- Cd4 (100734494): T-cell surface glycoprotein CD4 [K06454]
- 100713671: HLA class II histocompatibility antigen, DP alpha 1 chain-like [K06752]
- 100714501: HLA class II histocompatibility antigen, DP beta 1 chain [K06752]
- 100714780: HLA class II histocompatibility antigen, DP beta 1 chain-like [K06752]
- 100715615: HLA class II histocompatibility antigen, DP alpha 1 chain-like isoform X1 [K06752]
- 100715902: uncharacterized protein LOC100715902 [K06752]
- 100716183: HLA class II histocompatibility antigen, DM alpha chain [K06752]
- 100716469: HLA class II histocompatibility antigen, DM beta chain [K06752]
- 100717851: HLA class II histocompatibility antigen, DO beta chain [K06752]
- 100718133: HLA class II histocompatibility antigen, DQ beta 1 chain-like [K06752]
- 100718695: rano class II histocompatibility antigen, A beta chain-like [K06752]
- 100719246: HLA class II histocompatibility antigen, DRB1-16 beta chain [K06752]
- 100719800: HLA class II histocompatibility antigen, DRB1-1 beta chain-like [K06752]
- 100720632: HLA class II histocompatibility antigen, DRB1-10 beta chain-like [K06752]
- 100720894: HLA class II histocompatibility antigen, DRB1-1 beta chain-like [K06752]
- 100735392: HLA class II histocompatibility antigen, DQ alpha 1 chain-like [K06752]
- 100735670: SLA class II histocompatibility antigen, DQ haplotype D alpha chain-like [K06752]
- 100735949: HLA class II histocompatibility antigen, DR alpha chain [K06752]
- Mtor (100724938): serine/threonine-protein kinase mTOR [K07203; EC 2.7.11.1]
- Ikbkb (100724538): inhibitor of nuclear factor kappa-B kinase subunit beta isoform X1 [K07209; EC 2.7.11.10]
- Ikbkg (100722308): NF-kappa-B essential modulator isoform X1 [K07210]
- 100713473: tyrosine-protein kinase ZAP-70 [K07360; EC 2.7.10.2]
- Lat (100723774): linker for activation of T-cells family member 1 isoform X3 [K07362]
- Hif1a (100713113): hypoxia-inducible factor 1-alpha isoform X2 [K08268]
- Runx1 (100724149): runt-related transcription factor 1 isoform X2 [K08367]
- Rxra (100728437): retinoic acid receptor RXR-alpha isoform X1 [K08524]
- Rxrb (100732959): retinoic acid receptor RXR-beta isoform X2 [K08525]
- Rxrg (100731736): retinoic acid receptor RXR-gamma isoform X1 [K08526]
- Rara (100728220): retinoic acid receptor alpha isoform X2 [K08527]
- Rora (100725707): nuclear receptor ROR-alpha isoform X1 [K08532]
- Rorc (100726893): nuclear receptor ROR-gamma isoform X1 [K08534]
- Ahr (100192396): aryl hydrocarbon receptor [K09093]
- Irf4 (100719564): interferon regulatory factor 4 isoform X1 [K09445]
- Foxp3 (100735602): forkhead box protein P3 isoform X1 [K10163]
- Tbx21 (100722972): LOW QUALITY PROTEIN: T-box transcription factor TBX21 [K10166]
- Jak1 (100726895): tyrosine-protein kinase JAK1 isoform X1 [K11217; EC 2.7.10.2]
- Jak3 (100713900): tyrosine-protein kinase JAK3 [K11218; EC 2.7.10.2]
- Tyk2 (100715734): non-receptor tyrosine-protein kinase TYK2 isoform X1 [K11219; EC 2.7.10.2]
- Stat1 (100724708): LOW QUALITY PROTEIN: signal transducer and activator of transcription 1-alpha/beta [K11220]
- 100716811: signal transducer and activator of transcription 5A [K11223]
- Stat5b (100716532): signal transducer and activator of transcription 5B isoform X2 [K11224]
- Stat6 (100726686): signal transducer and activator of transcription 6 [K11225]
- Tgfb1 (100135628): transforming growth factor beta-1 precursor [K13375]
- Nfatc2 (100722868): nuclear factor of activated T-cells, cytoplasmic 2 [K17332]
- Nfatc3 (100728433): LOW QUALITY PROTEIN: nuclear factor of activated T-cells, cytoplasmic 3 [K17333]
- Gata3 (100725221): LOW QUALITY PROTEIN: trans-acting T-cell-specific transcription factor GATA-3 [K17895]
- Prkcq (100726308): protein kinase C theta type [K18052; EC 2.7.11.13]
- Il27ra (100723356): interleukin 27 receptor alpha [K19598]
- Il27 (100724612): interleukin 27 subunit alpha [K22629]
- Smad3 (100731807): mothers against decapentaplegic homolog 3 isoform X1 [K23605]
- Ebi3 (100734105): interleukin 27 subunit beta [K24476]

This pathway is Th17 cell differentiation - Cavia porcellus (domestic guinea pig).
KEGG pathway cpoc04659
Class: Organismal Systems > Immune system

Interleukin (IL)-17-producing helper T (Th17) cells serve as a subset of CD4+ T cells involved in epithelial cell- and neutrophil mediated immune responses against extracellular microbes and in the pathogenesis of autoimmune diseases. In vivo, Th17 differentiation requires antigen presentation and co-stimulation, and activation of antigen presenting-cells (APCs) to produce TGF-beta, IL-6, IL-1, IL-23 and IL-21. This initial activation results in the activation and up-regulation of STAT3, ROR(gamma)t and other transcriptional factors in CD4+ T cells, which bind to the promoter regions of the IL-17, IL-21 and IL-22 genes and induce IL-17, IL-21 and IL-22. In contrast, the differentiation of Th17 cells and their IL-17 expression are negatively regulated by IL-2, Th2 cytokine IL-4, IL-27 and Th1 cytokine IFN-gamma through STAT5, STAT6 and STAT1 activation, respectively. Retinoid acid and the combination of IL-2 and TGF-beta upregulate Foxp3, which also downregulates cytokines like IL-17 and IL-21. The inhibition of Th17 differentiation may serve as a protective strategy to 'fine-tune' the expression IL-17 so it does not cause excessive inflammation. Thus, balanced differentiation of Th cells is crucial for immunity and host protection.
